A KEGG organism pathway
Organism: Marvinbryantia formatexigens (Prokaryotes > Bacteria > Clostridia > Marvinbryantia)
Genes are placed on KEGG's reference pathway by orthology. The organism may not use every step.
Only part of this genome's gene assignments is listed here.

Reactions
- L-Leucine <=> 4-Methyl-2-oxopentanoate. L-Leucine + 2-Oxoglutarate <=> 4-Methyl-2-oxopentanoate + L-Glutamate (R01090, EC 2.6.1.42). Catalysed by branched-chain amino acid aminotransferase: NQ534_20945.
- (S)-Methylmalonate semialdehyde => Methylmalonate. (S)-Methylmalonate semialdehyde + NAD+ + H2O <=> Methylmalonate + NADH + H+ (R03869, EC 1.2.1.3). Catalysed by aldehyde dehydrogenase (NAD+): NQ534_18960.
- L-Valine <=> 3-Methyl-2-oxobutanoic acid. L-Valine + 2-Oxoglutarate <=> 3-Methyl-2-oxobutanoic acid + L-Glutamate (R01214, EC 2.6.1.42). Catalysed by branched-chain amino acid aminotransferase: NQ534_20945.
- L-Isoleucine <=> (S)-3-Methyl-2-oxopentanoic acid. L-Isoleucine + 2-Oxoglutarate <=> (S)-3-Methyl-2-oxopentanoic acid + L-Glutamate (R02199, EC 2.6.1.42). Catalysed by branched-chain amino acid aminotransferase: NQ534_20945.

Name of this pathway: Valine, leucine and isoleucine degradation - Marvinbryantia formatexigens
KEGG pathway mfor00280
Class: Metabolism > Amino acid metabolism
